# Protein biosynthesis > translation elongation > eEF2 mRNA-translocation factor activity > regulatory eEF2 diphthamide-modification > diphthine amidation accessory protein (DPH7)

Organism: Malus domestica
Source: MapMan bin assignment (PLAZA 5.0)

Genes assigned to this bin (2):
- MD06G1171300
- MD06G1171600

Identifier: 17.5.2.2.7
Parent bin: Protein biosynthesis > translation elongation > eEF2 mRNA-translocation factor activity > regulatory eEF2 diphthamide-modification
